FMN biosynthesis in Flavobacterium noncentrifugens

Class: Cofactor biosynthesis. Proteins placed by automatic annotation (unreviewed entries).

Sub-pathway: FMN from riboflavin (ATP route)
Step 1 of 1: riboflavin kinase (EC 2.7.1.26); FAD synthase (EC 2.7.7.2). Genes: SAMN04487935_2885 (A0A1G9AG51)
  riboflavin + ATP = FMN + ADP + H(+) [RHEA:14357]
  FMN + ATP + H(+) = FAD + diphosphate [RHEA:17237]
